Pantothenate and CoA biosynthesis - Salinicoccus halodurans
KEGG pathway shv00770
Organism: Salinicoccus halodurans (Prokaryotes > Bacteria > Bacilli > Salinicoccus)
Genes are placed on KEGG's reference pathway by orthology. The organism may not use every step.
Class: Metabolism > Metabolism of cofactors and vitamins

## Pantothenate biosynthesis, valine/L-aspartate => pantothenate (module M00119, complete in this genome)
Step 1: L-Valine <=> 3-Methyl-2-oxobutanoic acid. L-Valine + 2-Oxoglutarate <=> 3-Methyl-2-oxobutanoic acid + L-Glutamate (R01214, EC 2.6.1.42). Catalysed by branched-chain amino acid aminotransferase: AAT16_12285.
Step 2: 3-Methyl-2-oxobutanoic acid => 2-Dehydropantoate. 5,10-Methylenetetrahydrofolate + 3-Methyl-2-oxobutanoic acid + H2O <=> Tetrahydrofolate + 2-Dehydropantoate (R01226, EC 2.1.2.11). Catalysed by 3-methyl-2-oxobutanoate hydroxymethyltransferase: AAT16_06100.
Step 3: 2-Dehydropantoate <=> (R)-Pantoate. (R)-Pantoate + NADP+ <=> 2-Dehydropantoate + NADPH + H+ (R02472, EC 1.1.1.169). Catalysed by 2-dehydropantoate 2-reductase: AAT16_06095.
Step 4: New starting compound: L-Aspartate => beta-Alanine. L-Aspartate <=> beta-Alanine + CO2 (R00489, EC 4.1.1.11). Catalysed by aspartate 1-decarboxylase: AAT16_06110.
Step 5: (R)-Pantoate + beta-Alanine => Pantothenate. ATP + (R)-Pantoate + beta-Alanine <=> AMP + Diphosphate + Pantothenate (R02473, EC 6.3.2.1). Catalysed by pantoate--beta-alanine ligase: AAT16_06105.

## Coenzyme A biosynthesis, pantothenate => CoA (module M00120, complete in this genome)
Step 1: Pantothenate => D-4'-Phosphopantothenate. ATP + Pantothenate <=> ADP + D-4'-Phosphopantothenate (R03018, EC 2.7.1.33). Catalysed by type II pantothenate kinase: AAT16_11800.
Step 2: D-4'-Phosphopantothenate => (R)-4'-Phosphopantothenoyl-L-cysteine. CTP + D-4'-Phosphopantothenate + L-Cysteine <=> CMP + Diphosphate + (R)-4'-Phosphopantothenoyl-L-cysteine (R04231, EC 6.3.2.5). Catalysed by phosphopantothenoylcysteine decarboxylase / phosphopantothenate---cysteine ligase: AAT16_05575.
Step 3: (R)-4'-Phosphopantothenoyl-L-cysteine => Pantetheine 4'-phosphate. (R)-4'-Phosphopantothenoyl-L-cysteine <=> Pantetheine 4'-phosphate + CO2 (R03269, EC 4.1.1.36). Catalysed by phosphopantothenoylcysteine decarboxylase / phosphopantothenate---cysteine ligase: AAT16_05575.
Step 4: Pantetheine 4'-phosphate <=> Dephospho-CoA. ATP + Pantetheine 4'-phosphate <=> Diphosphate + Dephospho-CoA (R03035, EC 2.7.7.3). Catalysed by pantetheine-phosphate adenylyltransferase: coaD (AAT16_05360).
Step 5: Dephospho-CoA => CoA. ATP + Dephospho-CoA <=> ADP + CoA (R00130, EC 2.7.1.24). Catalysed by dephospho-CoA kinase: AAT16_08295.

## Further reactions
- 3-Aminopropanal => beta-Alanine. 3-Aminopropanal + NAD+ + H2O <=> beta-Alanine + NADH + H+ (R00904, EC 1.2.1.3). Catalysed by aldehyde dehydrogenase (NAD+): AAT16_00740, AAT16_01060, AAT16_12695.
- CoA + Apo-[acyl-carrier protein] => Acyl-carrier protein + Adenosine 3',5'-bisphosphate. CoA + Apo-[acyl-carrier protein] <=> Adenosine 3',5'-bisphosphate + Acyl-carrier protein (R01625, EC 2.7.8.7). Catalysed by holo-[acyl-carrier protein] synthase: AAT16_11555.
- Pyruvate => (S)-2-Acetolactate. (S)-2-Acetolactate + CO2 <=> 2 Pyruvate (R00226, EC 2.2.1.6). Catalysed by acetolactate synthase I/II/III large subunit: AAT16_05190; acetolactate synthase I/III small subunit: AAT16_05195.
- (S)-2-Acetolactate => (R)-2,3-Dihydroxy-3-methylbutanoate. (R)-2,3-Dihydroxy-3-methylbutanoate + NADP+ <=> (S)-2-Acetolactate + NADPH + H+ (R04439, EC 1.1.1.86). Catalysed by ketol-acid reductoisomerase: AAT16_05200.
- (R)-2,3-Dihydroxy-3-methylbutanoate => 3-Methyl-2-oxobutanoic acid. (R)-2,3-Dihydroxy-3-methylbutanoate <=> 3-Methyl-2-oxobutanoic acid + H2O (R04441, EC 4.2.1.9). Catalysed by dihydroxy-acid dehydratase: AAT16_05185.
- 3-Ureidopropionate => beta-Alanine. 3-Ureidopropionate + H2O <=> beta-Alanine + CO2 + Ammonia (R00905, EC 3.5.1.6). Catalysed by beta-ureidopropionase / N-carbamoyl-L-amino-acid hydrolase: AAT16_10530.
- Pantetheine => Pantetheine 4'-phosphate. ATP + Pantetheine <=> ADP + Pantetheine 4'-phosphate (R02971, EC 2.7.1.33). Catalysed by type II pantothenate kinase: AAT16_11800.
- N-((R)-Pantothenoyl)-L-cysteine => (R)-4'-Phosphopantothenoyl-L-cysteine. ATP + N-((R)-Pantothenoyl)-L-cysteine <=> ADP + (R)-4'-Phosphopantothenoyl-L-cysteine (R04391, EC 2.7.1.33). Catalysed by type II pantothenate kinase: AAT16_11800.

## Modules complete in this genome
- Valine/isoleucine biosynthesis, pyruvate => valine / 2-oxobutanoate => isoleucine (M00019)
- Pantothenate biosynthesis, valine/L-aspartate => pantothenate (M00119)
- Coenzyme A biosynthesis, pantothenate => CoA (M00120)
